Glycerolipid metabolism in Pterocles gutturalis

Class: Lipid metabolism. Proteins placed by automatic annotation (unreviewed entries).

Member: diacylglycerol kinase (ATP) (EC 2.7.1.107). Genes: N339_05731 (A0A093BVQ1)
  1,2-di-(9Z-octadecenoyl)-sn-glycerol + ATP = 1,2-di-(9Z-octadecenoyl)-sn-glycero-3-phosphate + ADP + H(+) [RHEA:40327]
  a 1,2-diacyl-sn-glycerol + ATP = a 1,2-diacyl-sn-glycero-3-phosphate + ADP + H(+) [RHEA:10272]
